A KEGG organism pathway
Organism: Fusobacterium canifelinum (Prokaryotes > Bacteria > Fusobacteriota > Fusobacterium)
Projected from a reference pathway through KEGG orthologs, so not all of it need apply to this organism.

[Reaction sequence 1]
1) Phosphatidate => CDP-diacylglycerol. CTP + Phosphatidate <=> Diphosphate + CDP-diacylglycerol (R01799, EC 2.7.7.41). Catalysed by phosphatidate cytidylyltransferase: I6I83_04945, I6I83_05030.
2) CDP-diacylglycerol => Phosphatidylserine. CDP-diacylglycerol + L-Serine <=> CMP + Phosphatidylserine (R01800, EC 2.7.8.8). Catalysed by CDP-diacylglycerol---serine O-phosphatidyltransferase: pssA (I6I83_06690).
3) Phosphatidylserine => Phosphatidylethanolamine. Phosphatidylserine <=> Phosphatidylethanolamine + CO2 (R02055, EC 4.1.1.65). Catalysed by phosphatidylserine decarboxylase: I6I83_04625.

[Further reactions]
  sn-Glycero-3-phosphocholine => sn-Glycerol 3-phosphate + Choline. sn-Glycero-3-phosphocholine + H2O <=> Choline + sn-Glycerol 3-phosphate (R01030, EC 3.1.4.46). Catalysed by glycerophosphoryl diester phosphodiesterase: I6I83_02885, glpQ (I6I83_11060).
  sn-Glycerol 3-phosphate <=> Glycerone phosphate. sn-Glycerol 3-phosphate + NAD+ <=> Glycerone phosphate + NADH + H+ (R00842, EC 1.1.1.94). Catalysed by glycerol-3-phosphate dehydrogenase (NAD(P)+): I6I83_07155.
  sn-Glycerol 3-phosphate <=> Glycerone phosphate. sn-Glycerol 3-phosphate + NADP+ <=> Glycerone phosphate + NADPH + H+ (R00844, EC 1.1.1.94). Catalysed by glycerol-3-phosphate dehydrogenase (NAD(P)+): I6I83_07155.
  sn-Glycerol 3-phosphate <=> Glycerone phosphate. sn-Glycerol 3-phosphate + FAD <=> Glycerone phosphate + FADH2 (R00848, EC 1.1.5.3). Catalysed by glycerol-3-phosphate dehydrogenase: I6I83_03670.
  sn-Glycerol 3-phosphate => 1-Acyl-sn-glycerol 3-phosphate. Acyl phosphate + sn-Glycerol 3-phosphate <=> 1-Acyl-sn-glycerol 3-phosphate + Orthophosphate (R12241, EC 2.3.1.275). Catalysed by acyl phosphate:glycerol-3-phosphate acyltransferase: plsY (I6I83_09055).
  Ethanolamine <=> Acetaldehyde. Ethanolamine <=> Acetaldehyde + Ammonia (R00749, EC 4.3.1.7). Catalysed by ethanolamine ammonia-lyase large subunit: I6I83_01560; ethanolamine ammonia-lyase small subunit: eutC (I6I83_01565); ethanolamine utilization protein EutA: eutA (I6I83_01555).
  sn-Glycero-3-phosphoethanolamine => Ethanolamine + sn-Glycerol 3-phosphate. sn-Glycero-3-phosphoethanolamine + H2O <=> Ethanolamine + sn-Glycerol 3-phosphate (R01470, EC 3.1.4.46). Catalysed by glycerophosphoryl diester phosphodiesterase: I6I83_02885, glpQ.
  CDP-diacylglycerol => Phosphatidylglycerophosphate. CDP-diacylglycerol + sn-Glycerol 3-phosphate <=> CMP + Phosphatidylglycerophosphate (R01801, EC 2.7.8.5). Catalysed by CDP-diacylglycerol---glycerol-3-phosphate 3-phosphatidyltransferase: pgsA (I6I83_02320).
  Phosphatidylglycerophosphate => Phosphatidylglycerol. Phosphatidylglycerophosphate + H2O <=> Phosphatidylglycerol + Orthophosphate (R02029, EC 3.1.3.27). Catalysed by phosphatidylglycerophosphatase A: I6I83_11165.
  Phosphatidylglycerol => Cardiolipin. 2 Phosphatidylglycerol <=> Cardiolipin + Glycerol (R07390, EC 2.7.8.-). Catalysed by cardiolipin synthase A/B: cls (I6I83_07075).

The pathway described above: Glycerophospholipid metabolism - Fusobacterium canifelinum
KEGG pathway fci00564
Class: Metabolism > Lipid metabolism

[Modules complete in this genome]
  Phosphatidylethanolamine (PE) biosynthesis, PA => PS => PE (M00093)
